Biosynthesis of various plant secondary metabolites - Chamaesiphon minutus
KEGG pathway cmp00999
Organism: Chamaesiphon minutus (Prokaryotes > Bacteria > Cyanobacteriota > Chamaesiphon)
Projected from a reference pathway through KEGG orthologs, so not all of it need apply to this organism.
Class: Metabolism > Biosynthesis of other secondary metabolites

Reactions
L-Methionine => S-Adenosyl-L-methionine. Orthophosphate + Diphosphate + S-Adenosyl-L-methionine <=> ATP + L-Methionine + H2O (R00177, EC 2.5.1.6). Catalysed by S-adenosylmethionine synthetase: Cha6605_5254.
cis-beta-D-Glucosyl-2-hydroxycinnamate => cis-2-Hydroxycinnamate. cis-beta-D-Glucosyl-2-hydroxycinnamate + H2O <=> cis-2-Hydroxycinnamate + D-Glucose (R04998, EC 3.2.1.21). Catalysed by beta-glucosidase: Cha6605_0231.
